Propanoate metabolism in Atopobium rimae ATCC 49626
Subsystem of AGORA2 Atopobium rimae ATCC 49626, a genome-scale metabolic model of Atopobium rimae ATCC 49626, version 2.01. It holds 7 reactions and 7 genes.

1. 2-Hydroxybutyrate:NAD+ Oxidoreductase, EC 1.1.1.27
   2-Hydroxybutyrate + Nicotinamide adenine dinucleotide <-> 2-Oxobutanoate + proton + Nicotinamide adenine dinucleotide - reduced  (cytosol)
   Genes: g.2245.peg.1396

2. 2-Oxobutanoate formate lyase, EC 2.3.1.54
   2-Oxobutanoate + Coenzyme A -> Formate + Propanoyl-CoA  (cytosol)
   Genes: g.2245.peg.121 or g.2245.peg.939

3. Phosphate acetyltransferase, EC 2.3.1.8
   hydrogenphosphate + Propanoyl-CoA -> Coenzyme A + Propanoyl phosphate  (cytosol)
   Genes: g.2245.peg.1107

4. Propionate kinase, EC 2.7.2.1
   ADP + Propanoyl phosphate <-> ATP + Propionate  (cytosol)
   Genes: g.2245.peg.1011

5. S 2 Methyl 3 oxopropanoyl CoA pyruvate carboxyltransferase
   (S)-methylmalonyl-CoA(5-) + Pyruvate <-> Oxaloacetate + Propanoyl-CoA  (cytosol)
   Genes: g.2245.peg.451

6. Malonyl CoA pyruvate carboxytransferase
   Malonyl-CoA + Pyruvate <-> Acetyl-CoA + Oxaloacetate  (cytosol)
   Genes: g.2245.peg.451

7. 3-Oxopropanoate:NADP+ oxidoreductase (decarboxylating, CoA-acetylating)
   Coenzyme A + 3-oxopropanoate + Nicotinamide adenine dinucleotide phosphate <-> proton + Malonyl-CoA + Nicotinamide adenine dinucleotide phosphate - reduced  (cytosol)
   Genes: g.2245.peg.532